Organism: Imtechella halotolerans K1. Proteins placed by automatic annotation (unreviewed entries).

Sub-pathway: L-glutamate from L-proline
Step 2 of 2: L-glutamate gamma-semialdehyde dehydrogenase (EC 1.2.1.88). Genes: W5A_06103 (I0WH98)
  L-glutamate 5-semialdehyde + NAD(+) + H2O = L-glutamate + NADH + 2 H(+) [RHEA:30235]

Pathway: L-proline degradation into L-glutamate (amino-acid degradation) in Imtechella halotolerans K1.
